# Dioxin degradation - Sphingomonas sanxanigenens
KEGG pathway ssan00621
Organism: Sphingomonas sanxanigenens (Prokaryotes > Bacteria > Alphaproteobacteria > Sphingomonas)
Projected from a reference pathway through KEGG orthologs, so not all of it need apply to this organism.
Class: Metabolism > Xenobiotics biodegradation and metabolism

Dioxins and dioxin-like compounds, including PCDDs, PCDFs and PCBs, are persistent organic pollutants (POPs) that are resistant to environmental degradation. However, POPs can be degraded by certain microorganisms with acquisition of a novel set of enzymes, such as biphenyl degradation by Paraburkholderia xenovorans LB400 involving four novel enzymes encoded in operon-like structures. DDT, another POP, and carbazol are also known to be degraded in similar pathways.

Carbazole degradation, carbazole => 2-oxopent-4-enoate + anthranilate (module M00544, complete in this genome):
Step 1: Carbazole => 2'-Aminobiphenyl-2,3-diol. Carbazole + Oxygen + NADH + H+ <=> 2'-Aminobiphenyl-2,3-diol + NAD+ (R05414, EC 1.14.12.22). Catalysed by carbazole 1,9a-dioxygenase: NX02_18955. Alternatively: Carbazole + NADPH + H+ + Oxygen <=> 2'-Aminobiphenyl-2,3-diol + NADP+ (R09512, EC 1.14.12.22). Catalysed by carbazole 1,9a-dioxygenase: NX02_18955.
Step 2: 2'-Aminobiphenyl-2,3-diol => 2-Hydroxy-6-oxo-(2'-aminophenyl)-hexa-2,4-dienoate. 2'-Aminobiphenyl-2,3-diol + Oxygen <=> 2-Hydroxy-6-oxo-(2'-aminophenyl)-hexa-2,4-dienoate (R05415, EC 1.13.11.-). Catalysed by 2'-aminobiphenyl-2,3-diol 1,2-dioxygenase, small subunit: NX02_18965; 2'-aminobiphenyl-2,3-diol 1,2-dioxygenase, large subunit: NX02_18970.
Step 3: 2-Hydroxy-6-oxo-(2'-aminophenyl)-hexa-2,4-dienoate => 2-Hydroxy-2,4-pentadienoate + Anthranilate. 2-Hydroxy-6-oxo-(2'-aminophenyl)-hexa-2,4-dienoate + H2O <=> 2-Hydroxy-2,4-pentadienoate + Anthranilate (R05365, EC 3.7.1.13). Catalysed by 2-hydroxy-6-oxo-6-(2'-aminophenyl)hexa-2,4-dienoate hydrolase: NX02_18960.

Further reactions:
2-Hydroxy-2,4-pentadienoate => 4-Hydroxy-2-oxopentanoate. 2-Hydroxy-2,4-pentadienoate + H2O <=> 4-Hydroxy-2-oxopentanoate (R02601, EC 4.2.1.80). Catalysed by 2-keto-4-pentenoate hydratase: NX02_10235, NX02_18950; 2-oxopent-4-enoate/cis-2-oxohex-4-enoate hydratase: NX02_12710.
4-Hydroxy-2-oxopentanoate => Pyruvate + Acetaldehyde. Acetaldehyde + Pyruvate <=> 4-Hydroxy-2-oxopentanoate (R00750, EC 4.1.3.39). Catalysed by 4-hydroxy 2-oxovalerate aldolase: NX02_12700, NX02_19005.
Acetaldehyde => Acetyl-CoA. Acetaldehyde + CoA + NAD+ <=> Acetyl-CoA + NADH + H+ (R00228, EC 1.2.1.10). Catalysed by acetaldehyde dehydrogenase: NX02_12705, NX02_19000.
2-Hydroxymuconate <=> gamma-Oxalocrotonate (R03966, EC 5.3.2.6). Catalysed by 4-oxalocrotonate tautomerase: NX02_07480.

Modules complete in this genome:
Carbazole degradation, carbazole => 2-oxopent-4-enoate + anthranilate (M00544)
